# Propanoate metabolism - Geobacillus thermoleovorans KCTC 3570
KEGG pathway gtk00640
Organism: Geobacillus thermoleovorans KCTC 3570 (Prokaryotes > Bacteria > Bacilli > Geobacillus)
The steps and any description are KEGG's general ones. This genome's genes are matched to them by orthology.
Class: Metabolism > Carbohydrate metabolism

[Propanoyl-CoA metabolism, propanoyl-CoA => succinyl-CoA (module M00741, partly present)]
Step 1: Propanoyl-CoA => (S)-Methylmalonyl-CoA. ATP + Propanoyl-CoA + HCO3- <=> ADP + Orthophosphate + (S)-Methylmalonyl-CoA (R01859, EC 6.4.1.3). Catalysed by propionyl-CoA carboxylase beta subunit: GT3570_11195.
Step 2: (S)-Methylmalonyl-CoA <=> (R)-Methylmalonyl-CoA. (R)-Methylmalonyl-CoA <=> (S)-Methylmalonyl-CoA (R02765, EC 5.1.99.1). Catalysed by methylmalonyl-CoA/ethylmalonyl-CoA epimerase: GT3570_11200.
Step 3: (R)-Methylmalonyl-CoA <=> Succinyl-CoA (R00833, EC 5.4.99.2). Catalysed by methylmalonyl-CoA mutase: GT3570_11240, GT3570_11245.

[Further reactions]
* Propanoyl-CoA <=> Propenoyl-CoA. Electron-transferring flavoprotein + Propanoyl-CoA <=> Reduced electron-transferring flavoprotein + Propenoyl-CoA (R04432, EC 1.3.8.1). Catalysed by butyryl-CoA dehydrogenase: GT3570_16665.
* Propenoyl-CoA <=> 3-Hydroxypropionyl-CoA. 3-Hydroxypropionyl-CoA <=> Propenoyl-CoA + H2O (R03045, EC 4.2.1.17). Catalysed by enoyl-CoA hydratase: GT3570_09515.
* 3-Oxopropanoate => Acetyl-CoA. 3-Oxopropanoate + CoA + NAD+ <=> Acetyl-CoA + CO2 + NADH + H+ (R00705, EC 1.2.1.18, 1.2.1.27). Catalysed by malonate-semialdehyde dehydrogenase (acetylating) / methylmalonate-semialdehyde dehydrogenase: GT3570_09275, GT3570_06835, GT3570_08970.
* 3-Oxopropanoate => Acetyl-CoA. 3-Oxopropanoate + CoA + NADP+ <=> Acetyl-CoA + CO2 + NADPH + H+ (R00706, EC 1.2.1.18). Catalysed by malonate-semialdehyde dehydrogenase (acetylating) / methylmalonate-semialdehyde dehydrogenase: GT3570_09275, GT3570_06835, GT3570_08970.
* Propanoyl-CoA <=> Propionyladenylate. Propionyladenylate + CoA <=> AMP + Propanoyl-CoA (R00926, EC 6.2.1.1). Catalysed by acetyl-CoA synthetase: GT3570_13525, GT3570_13670, GT3570_13730.
* Propionyladenylate <=> Propanoate. ATP + Propanoate <=> Diphosphate + Propionyladenylate (R01354, EC 6.2.1.1). Catalysed by acetyl-CoA synthetase: GT3570_13525, GT3570_13670, GT3570_13730.
* Propanoyl phosphate <=> Propanoyl-CoA. Propanoyl-CoA + Orthophosphate <=> Propanoyl phosphate + CoA (R00921, EC 2.3.1.8). Catalysed by phosphate acetyltransferase: eutD (GT3570_16775); putative phosphotransacetylase: GT3570_04620.
* Thiamin diphosphate + 2-Oxobutanoate => 2-(alpha-Hydroxypropyl)thiamine diphosphate. 2-Oxobutanoate + Thiamin diphosphate <=> 2-(alpha-Hydroxypropyl)thiamine diphosphate + CO2 (R10996, EC 1.2.4.4). Catalysed by 2-oxoisovalerate dehydrogenase E1 component subunit alpha: GT3570_11285, GT3570_09460; 2-oxoisovalerate dehydrogenase E1 component subunit beta: GT3570_11280, GT3570_09455.
* 2-(alpha-Hydroxypropyl)thiamine diphosphate + Enzyme N6-(lipoyl)lysine <=> Enzyme N6-(S-propyldihydrolipoyl)lysine + Thiamin diphosphate (R10997, EC 1.2.4.4). Catalysed by 2-oxoisovalerate dehydrogenase E1 component subunit alpha: GT3570_11285, GT3570_09460; 2-oxoisovalerate dehydrogenase E1 component subunit beta: GT3570_11280, GT3570_09455.
* Enzyme N6-(S-propyldihydrolipoyl)lysine => Enzyme N6-(dihydrolipoyl)lysine + Propanoyl-CoA. Propanoyl-CoA + Enzyme N6-(dihydrolipoyl)lysine <=> CoA + Enzyme N6-(S-propyldihydrolipoyl)lysine (R10998, EC 2.3.1.168). Catalysed by 2-oxoisovalerate dehydrogenase E2 component (dihydrolipoyl transacylase): GT3570_11275.
* Enzyme N6-(dihydrolipoyl)lysine => Enzyme N6-(lipoyl)lysine. Enzyme N6-(dihydrolipoyl)lysine + NAD+ <=> Enzyme N6-(lipoyl)lysine + NADH + H+ (R07618, EC 1.8.1.4). Catalysed by dihydrolipoyl dehydrogenase: GT3570_05005, GT3570_11290.
* Propanoate <=> Propanoyl phosphate. ATP + Propanoate <=> ADP + Propanoyl phosphate (R01353, EC 2.7.2.1). Catalysed by acetate kinase: GT3570_13630.
* Propenoyl-CoA => Propanoyl-CoA. Propanoyl-CoA + NADP+ <=> Propenoyl-CoA + NADPH + H+ (R00919, EC 1.3.1.-). Catalysed by acrylyl-CoA reductase (NADPH): GT3570_06850.
* Acetyl-CoA => Malonyl-CoA. ATP + Acetyl-CoA + HCO3- <=> ADP + Orthophosphate + Malonyl-CoA (R00742, EC 6.4.1.2). Catalysed by acetyl-CoA carboxylase, biotin carboxylase subunit: GT3570_07705, GT3570_11635; acetyl-CoA carboxylase carboxyl transferase subunit alpha: GT3570_13440; acetyl-CoA carboxylase carboxyl transferase subunit beta: GT3570_13445; acetyl-CoA carboxylase biotin carboxyl carrier protein: GT3570_07710, GT3570_11640.
* (S)-Methylmalonate semialdehyde => Propanoyl-CoA. (S)-Methylmalonate semialdehyde + CoA + NAD+ <=> Propanoyl-CoA + CO2 + NADH + H+ (R00935, EC 1.2.1.27). Catalysed by malonate-semialdehyde dehydrogenase (acetylating) / methylmalonate-semialdehyde dehydrogenase: GT3570_09275, GT3570_06835, GT3570_08970.
* Succinate <=> Succinyl-CoA. ATP + Succinate + CoA <=> ADP + Orthophosphate + Succinyl-CoA (R00405, EC 6.2.1.5). Catalysed by succinyl-CoA synthetase alpha subunit: GT3570_05690; succinyl-CoA synthetase beta subunit: sucC (GT3570_05685).
* Glycerone phosphate => Methylglyoxal. Glycerone phosphate <=> Methylglyoxal + Orthophosphate (R01016, EC 4.2.3.3). Catalysed by methylglyoxal synthase: GT3570_10395.
* (S)-Lactaldehyde <=> Methylglyoxal. (S)-Lactaldehyde + NADP+ <=> Methylglyoxal + NADPH + H+ (R02260, EC 1.1.1.283). Catalysed by methylglyoxal/glyoxal reductase: GT3570_02585.
